(S)-3-hydroxy-3-methylglutaryl-CoA degradation in Roseateles depolymerans

Class: Metabolic intermediate metabolism. Proteins placed by automatic annotation (unreviewed entries).

Sub-pathway: acetoacetate from (S)-3-hydroxy-3-methylglutaryl-CoA
Step 1 of 1: hydroxymethylglutaryl-CoA lyase (EC 4.1.3.4). Genes: RD2015_4338 (A0A0U3MJ99)
  (3S)-3-hydroxy-3-methylglutaryl-CoA = acetoacetate + acetyl-CoA [RHEA:24404]
